Adenosylcobalamin biosynthesis in Prevotella koreensis

Class: Cofactor biosynthesis. Proteins placed by automatic annotation (unreviewed entries).

Sub-pathway: cob(II)yrinate a,c-diamide from sirohydrochlorin (anaerobic route)
Step 6 of 10: cobalt-precorrin-5B (C(1))-methyltransferase (EC 2.1.1.195). Genes: cbiD (EHV08_06980, A0A3S0RZX3)
  Co-precorrin-5B + S-adenosyl-L-methionine = Co-precorrin-6A + S-adenosyl-L-homocysteine [RHEA:26285]

Sub-pathway: adenosylcobalamin from cob(II)yrinate a,c-diamide
Step 2 of 7: corrinoid adenosyltransferase (EC 2.5.1.17). Genes: EHV08_08815 (A0A3S0RB65)
  2 cob(II)yrinate a,c diamide + reduced [electron-transfer flavoprotein] + 2 ATP = 2 adenosylcob(III)yrinate a,c-diamide + 2 triphosphate + oxidized [electron-transfer flavoprotein] + 3 H(+) [RHEA:11528]
  2 cob(II)alamin + reduced [electron-transfer flavoprotein] + 2 ATP = 2 adenosylcob(III)alamin + 2 triphosphate + oxidized [electron-transfer flavoprotein] + 3 H(+) [RHEA:28671]
Step 5 of 7: adenosylcobinamide-phosphate guanylyltransferase (EC 2.7.7.62); adenosylcobinamide kinase (EC 2.7.1.156). Genes: EHV08_01435 (A0A432LJ76)
  adenosylcob(III)inamide phosphate + GTP + H(+) = adenosylcob(III)inamide-GDP + diphosphate [RHEA:22712]
  adenosylcob(III)inamide + ATP = adenosylcob(III)inamide phosphate + ADP + H(+) [RHEA:15769]
  adenosylcob(III)inamide + GTP = adenosylcob(III)inamide phosphate + GDP + H(+) [RHEA:15765]
Step 7 of 7: adenosylcobinamide-GDP ribazoletransferase (EC 2.7.8.26). Genes: cobS (EHV08_01425, A0A3S0RQG3)
  alpha-ribazole + adenosylcob(III)inamide-GDP = adenosylcob(III)alamin + GMP + H(+) [RHEA:16049]
  alpha-ribazole 5'-phosphate + adenosylcob(III)inamide-GDP = adenosylcob(III)alamin 5'-phosphate + GMP + H(+) [RHEA:23560]

Not placed at a step:
Other members. Genes: cbiE (EHV08_06990, A0A3S0QU08), cobJ (EHV08_06995, A0A432LL41), cobD (EHV08_08855, A0A432LM06)
